A KEGG organism pathway
Organism: Chitinophaga pinensis (Prokaryotes > Bacteria > Bacteroidota > Chitinophaga)
The steps and any description are KEGG's general ones. This genome's genes are matched to them by orthology.

[Reaction sequence 1 (genes listed for only part of it)]
(1) Pyruvate => (R)-2-Methylmalate. Reaction R07399. No gene is listed for this step.
(2) (R)-2-Methylmalate <=> 2-Methylmaleate. (R)-2-Methylmalate <=> 2-Methylmaleate + H2O (R03896, EC 4.2.1.35). Catalysed by 3-isopropylmalate/(R)-2-methylmalate dehydratase large subunit: Cpin_1982; 3-isopropylmalate/(R)-2-methylmalate dehydratase small subunit: Cpin_1984.
(3) 2-Methylmaleate <=> D-erythro-3-Methylmalate. 2-Methylmaleate + H2O <=> D-erythro-3-Methylmalate (R03898, EC 4.2.1.35). Catalysed by 3-isopropylmalate/(R)-2-methylmalate dehydratase large subunit: Cpin_1982; 3-isopropylmalate/(R)-2-methylmalate dehydratase small subunit: Cpin_1984.
(4) D-erythro-3-Methylmalate <=> 2-Oxobutanoate. 2-Oxobutanoate + CO2 + NADH + H+ <=> D-erythro-3-Methylmalate + NAD+ (R00994, EC 1.1.1.85). Catalysed by 3-isopropylmalate dehydrogenase: Cpin_1985.

[Further reactions]
Pyruvate => (S)-2-Acetolactate. (S)-2-Acetolactate + CO2 <=> 2 Pyruvate (R00226, EC 2.2.1.6). Catalysed by acetolactate synthase I/II/III large subunit: Cpin_1921, Cpin_6128; acetolactate synthase I/III small subunit: Cpin_1922.
L-threo-3-Methylaspartate <=> L-Glutamate (R00262, EC 5.4.99.1). Catalysed by methylaspartate mutase sigma subunit: Cpin_3405.
Itaconate <=> Itaconyl-CoA. ATP + Itaconate + CoA <=> ADP + Orthophosphate + Itaconyl-CoA (R02404, EC 6.2.1.5). Catalysed by succinyl-CoA synthetase alpha subunit: Cpin_1213; succinyl-CoA synthetase beta subunit: Cpin_6602.

Name of this pathway: C5-Branched dibasic acid metabolism - Chitinophaga pinensis
KEGG pathway cpi00660
Class: Metabolism > Carbohydrate metabolism
